3-chlorocatechol degradation in Pseudideonella sakaiensis

Class: Aromatic compound metabolism. Proteins placed by automatic annotation (unreviewed entries).

Other members. Genes: ISF6_4494 (A0A0K8NVL6)
